Pathway: Phosphotransferase system (PTS) - Burkholderia plantarii ATCC 43733
KEGG pathway bpla02060
Organism: Burkholderia plantarii ATCC 43733 (Prokaryotes > Bacteria > Betaproteobacteria > Burkholderia)
The steps and any description are KEGG's general ones. This genome's genes are matched to them by orthology.
Class: Environmental Information Processing > Membrane transport

The phosphoenolpyruvate (PEP)-dependent phosphotransferase system (PTS) is a major mechanism used by bacteria for uptake of carbohydrates, particularly hexoses, hexitols, and disaccharides, where the source of energy is from PEP. The PTS consists of two general components, enzyme I (EI) and histidine phosphocarrier protein (HPr), and of membrane-bound sugar specific permeases (enzymes II). Each enzyme II (EII) complex consists of one or two hydrophobic integral membrane domains (domains C and D) and two hydrophilic domains (domains A and B). EII complexes may exist as distinct proteins or as a single multidomain protein. The PTS catalyzes the uptake of carbohydrates and their conversion into their respective phosphoesters during transport. There are four successive phosphoryl transfers in the PTS. Initial autophosphorylation of EI, using PEP as a substrate, is followed by transfer of the phosphoryl group from EI to HPr. EIIA catalyzes the self-phosphoryl transfer from HPr after which the phosphoryl group is transferred to histidine or cysteine residues of EIIB. The sugar is transported through the membrane-bound EIIC and is phosphorylated by the appropriate sugar-specific EIIB.

## Interactions and regulation (reference wiring, genes placed by orthology)
- bpln_1g32580 [ptsI] activates bpln_1g32590 [ptsH] by phosphorylation.
- bpln_1g32590 [ptsH] activates bpln_1g32200 [nagE] and bpln_1g32600 [manXa] by phosphorylation.
- bpln_1g32600 [manXa] is linked to D-Mannose 6-phosphate (relation type not given).
- bpln_1g32200 [nagE] is linked to N-Acetyl-D-glucosamine 6-phosphate (relation type not given).
- bpln_1g32580 [ptsI] activates bpln_1g32210 [fruB]/bpln_1g32590 [ptsH] by phosphorylation.
- D-Mannose is linked to bpln_1g32600 [manXa] (relation type not given).
- N-Acetyl-D-glucosamine is linked to bpln_1g32200 [nagE] (relation type not given).
- Nitrogen is linked to bpln_1g31930 [ptsN] (relation type not given).

## Genes
- bpln_1g32580: Phosphoenolpyruvate-protein phosphotransferase [K08483; EC 2.7.3.9]
- bpln_1g32590: Phosphocarrier HPr protein [K02784]
- bpln_1g32200: Phosphotransferase system, IIbc component [K02804; EC 2.7.1.193]
- bpln_1g32600: PTS system fructose-specific transporter subunit IIA [K02793; EC 2.7.1.191]
- bpln_1g32210: phosphoenolpyruvate-protein phosphotransferase [K23993; EC 2.7.3.9, 2.7.1.202]
- bpln_1g31930: PTS system, nitrogen regulatory IIA protein [K02806; EC 2.7.1.-]
